Glycerophospholipid metabolism in Hydrogenophaga pseudoflava

Class: Membrane lipid metabolism. Proteins placed by automatic annotation (unreviewed entries).

Member: glycerol-3-phosphate dehydrogenase [NAD(P)(+)] (EC 1.1.1.94); glycerol-3-phosphate dehydrogenase (NAD(+)) (EC 1.1.1.8). Genes: gpsA (HPF_04985, A0A4P6WX42)
  sn-glycerol 3-phosphate + NAD(+) = dihydroxyacetone phosphate + NADH + H(+) [RHEA:11092]
  sn-glycerol 3-phosphate + NADP(+) = dihydroxyacetone phosphate + NADPH + H(+) [RHEA:11096]
